L-arginine degradation via AST pathway in Zobellella endophytica

Class: Amino-acid degradation. Proteins placed by automatic annotation (unreviewed entries).

Sub-pathway: L-glutamate and succinate from L-arginine
Step 2 of 5: N-succinylarginine dihydrolase (EC 3.5.3.23). Genes: astB (C7H85_04830, A0A2P7RD70)
  N(2)-succinyl-L-arginine + 2 H2O + 2 H(+) = N(2)-succinyl-L-ornithine + 2 NH4(+) + CO2 [RHEA:19533]
Step 4 of 5: succinylglutamate-semialdehyde dehydrogenase (EC 1.2.1.71). Genes: astD (C7H85_07465, A0A2P7R8C2)
  N-succinyl-L-glutamate 5-semialdehyde + NAD(+) + H2O = N-succinyl-L-glutamate + NADH + 2 H(+) [RHEA:10812]
Step 5 of 5: succinylglutamate desuccinylase (EC 3.5.1.96). Genes: astE (C7H85_04890, A0A2P7RD28)
  N-succinyl-L-glutamate + H2O = L-glutamate + succinate [RHEA:15169]
